Molybdopterin biosynthesis in Erythrobacter sanguineus

Class: Cofactor biosynthesis. Proteins placed by automatic annotation (unreviewed entries).

Member: molybdopterin synthase (EC 2.8.1.12). Genes: SAMN02745193_00203 (A0A1M7RQV2)
  2 [molybdopterin-synthase sulfur-carrier protein]-C-terminal-Gly-aminoethanethioate + cyclic pyranopterin phosphate + H2O = molybdopterin + 2 [molybdopterin-synthase sulfur-carrier protein]-C-terminal Gly-Gly + 2 H(+) [RHEA:26333]
Member: molybdopterin molybdotransferase (EC 2.10.1.1). Genes: SAMN02745193_01035 (A0A1M7S5T9)
  adenylyl-molybdopterin + molybdate = Mo-molybdopterin + AMP + H(+) [RHEA:35047]
Member: GTP 3',8-cyclase (EC 4.1.99.22). Genes: moaA (SAMN02745193_00201, A0A1M7RQK8)
  GTP + AH2 + S-adenosyl-L-methionine = (8S)-3',8-cyclo-7,8-dihydroguanosine 5'-triphosphate + 5'-deoxyadenosine + L-methionine + A + H(+) [RHEA:49576]
Member: cyclic pyranopterin monophosphate synthase (EC 4.6.1.17). Genes: moaC (SAMN02745193_01036, A0A1M7S5X7)
  (8S)-3',8-cyclo-7,8-dihydroguanosine 5'-triphosphate = cyclic pyranopterin phosphate + diphosphate [RHEA:49580]
Other members. Genes: SAMN02745193_00958 (A0A1M7S4Z1)
